A KEGG organism pathway
Organism: Leptospira kobayashii (Prokaryotes > Bacteria > Spirochaetota > Leptospira)
Derived from the reference map by orthology, which does not show that the pathway is active here.

## Reaction sequence 1
1) Pyruvate + Thiamin diphosphate => 2-(alpha-Hydroxyethyl)thiamine diphosphate. Pyruvate + Thiamin diphosphate <=> 2-(alpha-Hydroxyethyl)thiamine diphosphate + CO2 (R00014, EC 1.2.4.1). Catalysed by pyruvate dehydrogenase E1 component subunit alpha: acoA (LPTSP3_g19670); pyruvate dehydrogenase E1 component subunit beta: acoB (LPTSP3_g19680).
2) 2-(alpha-Hydroxyethyl)thiamine diphosphate + Enzyme N6-(lipoyl)lysine <=> [Dihydrolipoyllysine-residue acetyltransferase] S-acetyldihydrolipoyllysine + Thiamin diphosphate (R03270, EC 1.2.4.1). Catalysed by pyruvate dehydrogenase E1 component subunit alpha: acoA; pyruvate dehydrogenase E1 component subunit beta: acoB.
3) [Dihydrolipoyllysine-residue acetyltransferase] S-acetyldihydrolipoyllysine => Acetyl-CoA + Enzyme N6-(dihydrolipoyl)lysine. Acetyl-CoA + Enzyme N6-(dihydrolipoyl)lysine <=> CoA + [Dihydrolipoyllysine-residue acetyltransferase] S-acetyldihydrolipoyllysine (R02569, EC 2.3.1.12). Catalysed by pyruvate dehydrogenase E2 component (dihydrolipoyllysine-residue acetyltransferase): aceF_2 (LPTSP3_g19690).
Alternative to steps 1-3: Pyruvate => Acetyl-CoA. Pyruvate + CoA + NAD+ <=> Acetyl-CoA + CO2 + NADH + H+ (R00209, EC 1.2.1.104). Catalysed by pyruvate dehydrogenase E1 component subunit alpha: acoA; pyruvate dehydrogenase E1 component subunit beta: acoB; dihydrolipoyl dehydrogenase: lpd_1 (LPTSP3_g05410), lpd_2 (LPTSP3_g10410); pyruvate dehydrogenase E2 component (dihydrolipoyllysine-residue acetyltransferase): aceF_2.
4) Enzyme N6-(dihydrolipoyl)lysine <=> Enzyme N6-(lipoyl)lysine. Enzyme N6-(dihydrolipoyl)lysine + NAD+ <=> Enzyme N6-(lipoyl)lysine + NADH + H+ (R07618, EC 1.8.1.4). Catalysed by dihydrolipoyl dehydrogenase: lpd_1, lpd_2.

## Reaction sequence 2
1) Octanoyl-[acp] => [Lipoyl-carrier protein E2]-N6-octanoyl-L-lysine. Octanoyl-[acp] + Lipoyl-carrier protein E2 <=> [Lipoyl-carrier protein E2]-N6-octanoyl-L-lysine + Acyl-carrier protein (R12427, EC 2.3.1.181). Catalysed by lipoyl(octanoyl) transferase: LPTSP3_g23410.
2) [Lipoyl-carrier protein E2]-N6-octanoyl-L-lysine => Enzyme N6-(dihydrolipoyl)lysine. [Lipoyl-carrier protein E2]-N6-octanoyl-L-lysine + [Fe-S] cluster scaffold protein carrying a [4Fe-4S]2+ cluster + 2 S-Adenosyl-L-methionine + 2 Reduced [2Fe-2S] ferredoxin + 8 H+ <=> Enzyme N6-(dihydrolipoyl)lysine + [Fe-S] cluster scaffold protein + 2 Hydrogen sulfide + 4 Fe2+ + 2 L-Methionine + 2 5'-Deoxyadenosine + 2 Oxidized [2Fe-2S] ferredoxin (R12423, EC 2.8.1.8). Catalysed by lipoyl synthase: lipA (LPTSP3_g14120), LPTSP3_g36900.
3) From the substrate of step 1: Octanoyl-[acp] => [Glycine cleavage system H]-N6-octanoyl-L-lysine. Octanoyl-[acp] + Glycine cleavage system H <=> [Glycine cleavage system H]-N6-octanoyl-L-lysine + Acyl-carrier protein (R12428, EC 2.3.1.181). Catalysed by lipoyl(octanoyl) transferase: LPTSP3_g23410.
4) [Glycine cleavage system H]-N6-octanoyl-L-lysine => Dihydrolipoylprotein. [Glycine cleavage system H]-N6-octanoyl-L-lysine + [Fe-S] cluster scaffold protein carrying a [4Fe-4S]2+ cluster + 2 S-Adenosyl-L-methionine + 2 Reduced [2Fe-2S] ferredoxin + 8 H+ <=> Dihydrolipoylprotein + [Fe-S] cluster scaffold protein + 2 Hydrogen sulfide + 4 Fe2+ + 2 L-Methionine + 2 5'-Deoxyadenosine + 2 Oxidized [2Fe-2S] ferredoxin (R12424, EC 2.8.1.8). Catalysed by lipoyl synthase: lipA, LPTSP3_g36900.

## Reaction sequence 3
1) Glycine + Lipoylprotein <=> [Protein]-S8-aminomethyldihydrolipoyllysine + CO2 (R03425, EC 1.4.4.2). Catalysed by glycine cleavage system P protein (glycine dehydrogenase): gcvP (LPTSP3_g33290).
2) [Protein]-S8-aminomethyldihydrolipoyllysine + Tetrahydrofolate <=> Dihydrolipoylprotein + 5,10-Methylenetetrahydrofolate + Ammonia (R04125, EC 2.1.2.10). Catalysed by glycine cleavage system T protein (aminomethyltransferase): gcvT (LPTSP3_g33270).
3) Dihydrolipoylprotein <=> Lipoylprotein. Dihydrolipoylprotein + NAD+ <=> Lipoylprotein + NADH + H+ (R03815, EC 1.8.1.4). Catalysed by dihydrolipoyl dehydrogenase: lpd_1, lpd_2.
4) From the substrate of step 2: Glycine + Tetrahydrofolate => Ammonia + 5,10-Methylenetetrahydrofolate. Glycine + Tetrahydrofolate + NAD+ <=> 5,10-Methylenetetrahydrofolate + Ammonia + CO2 + NADH + H+ (R01221, EC 1.4.1.27). Catalysed by glycine cleavage system P protein (glycine dehydrogenase): gcvP; dihydrolipoyl dehydrogenase: lpd_1, lpd_2; glycine cleavage system T protein (aminomethyltransferase): gcvT; glycine cleavage system H protein: gcvH (LPTSP3_g33280).

## Further reactions
2-Oxoglutarate + Thiamin diphosphate => 3-Carboxy-1-hydroxypropyl-ThPP. 2-Oxoglutarate + Thiamin diphosphate <=> 3-Carboxy-1-hydroxypropyl-ThPP + CO2 (R00621, EC 1.2.4.2). Catalysed by 2-oxoglutarate dehydrogenase E1 component: sucA (LPTSP3_g10400).
3-Carboxy-1-hydroxypropyl-ThPP + Enzyme N6-(lipoyl)lysine <=> [Dihydrolipoyllysine-residue succinyltransferase] S-succinyldihydrolipoyllysine + Thiamin diphosphate (R03316, EC 1.2.4.2). Catalysed by 2-oxoglutarate dehydrogenase E1 component: sucA.
[Dihydrolipoyllysine-residue succinyltransferase] S-glutaryldihydrolipoyllysine => Enzyme N6-(dihydrolipoyl)lysine + Glutaryl-CoA. Glutaryl-CoA + Enzyme N6-(dihydrolipoyl)lysine <=> CoA + [Dihydrolipoyllysine-residue succinyltransferase] S-glutaryldihydrolipoyllysine (R02571, EC 2.3.1.61). Catalysed by 2-oxoglutarate dehydrogenase E2 component (dihydrolipoamide succinyltransferase): aceF_1 (LPTSP3_g10420).
[Dihydrolipoyllysine-residue succinyltransferase] S-succinyldihydrolipoyllysine => Succinyl-CoA + Enzyme N6-(dihydrolipoyl)lysine. Succinyl-CoA + Enzyme N6-(dihydrolipoyl)lysine <=> CoA + [Dihydrolipoyllysine-residue succinyltransferase] S-succinyldihydrolipoyllysine (R02570, EC 2.3.1.61). Catalysed by 2-oxoglutarate dehydrogenase E2 component (dihydrolipoamide succinyltransferase): aceF_1.
(R)-Lipoate => Lipoyl-AMP. ATP + (R)-Lipoate <=> Diphosphate + Lipoyl-AMP (R07770, EC 6.3.1.20). Catalysed by lipoate---protein ligase: lplA (LPTSP3_g09940).
Octanoic acid => [Lipoyl-carrier protein E2]-N6-octanoyl-L-lysine. ATP + Octanoic acid + Lipoyl-carrier protein E2 <=> [Lipoyl-carrier protein E2]-N6-octanoyl-L-lysine + AMP + Diphosphate (R12429, EC 6.3.1.20). Catalysed by lipoate---protein ligase: lplA.
(R)-Lipoate => Lipoylprotein. ATP + (R)-Lipoate + Glycine cleavage system H <=> Lipoylprotein + AMP + Diphosphate (R12433, EC 6.3.1.20). Catalysed by lipoate---protein ligase: lplA.
Dihydrolipoate => Dihydrolipoyl-AMP. ATP + Dihydrolipoate <=> Dihydrolipoyl-AMP + Diphosphate (R12434). Catalysed by lipoate---protein ligase: lplA.
(R)-Lipoate => Enzyme N6-(lipoyl)lysine. ATP + (R)-Lipoate + Lipoyl-carrier protein E2 <=> Enzyme N6-(lipoyl)lysine + AMP + Diphosphate (R12449, EC 6.3.1.20). Catalysed by lipoate---protein ligase: lplA.

This pathway is Lipoic acid metabolism - Leptospira kobayashii.
KEGG pathway lkb00785
Class: Metabolism > Metabolism of cofactors and vitamins

## Modules complete in this genome
Glycine cleavage system (M00621)
Pyruvate oxidation, pyruvate => acetyl-CoA (M00307)
Lipoic acid biosynthesis, plants and bacteria, octanoyl-ACP => dihydrolipoyl-E2/H (M00881)
